Thiamine metabolism - Clostridium gasigenes
KEGG pathway cgas00730
Organism: Clostridium gasigenes (Prokaryotes > Bacteria > Clostridia > Clostridium)
Genes are placed on KEGG's reference pathway by orthology. The organism may not use every step.
Class: Metabolism > Metabolism of cofactors and vitamins

Thiamine salvage pathway, HMP/HET => TMP (module M00899, complete in this genome):
1. 5-(2-Hydroxyethyl)-4-methylthiazole => 4-Methyl-5-(2-phosphooxyethyl)thiazole. ATP + 5-(2-Hydroxyethyl)-4-methylthiazole <=> ADP + 4-Methyl-5-(2-phosphooxyethyl)thiazole (R04448, EC 2.7.1.50). Catalysed by hydroxyethylthiazole kinase: J1C67_10295, thiM (J1C67_15550).
2. New starting compound: 4-Amino-5-hydroxymethyl-2-methylpyrimidine => 4-Amino-2-methyl-5-(phosphooxymethyl)pyrimidine. ATP + 4-Amino-5-hydroxymethyl-2-methylpyrimidine <=> ADP + 4-Amino-2-methyl-5-(phosphooxymethyl)pyrimidine (R03471, EC 2.7.1.49). Catalysed by hydroxymethylpyrimidine/phosphomethylpyrimidine kinase: thiD (J1C67_15555).
3. 4-Amino-2-methyl-5-(phosphooxymethyl)pyrimidine => 4-Amino-5-hydroxymethyl-2-methylpyrimidine diphosphate. ATP + 4-Amino-2-methyl-5-(phosphooxymethyl)pyrimidine <=> ADP + 4-Amino-5-hydroxymethyl-2-methylpyrimidine diphosphate (R04509, EC 2.7.4.7). Catalysed by hydroxymethylpyrimidine/phosphomethylpyrimidine kinase: thiD.
4. 4-Amino-5-hydroxymethyl-2-methylpyrimidine diphosphate + 4-Methyl-5-(2-phosphooxyethyl)thiazole => Thiamin monophosphate. 4-Amino-5-hydroxymethyl-2-methylpyrimidine diphosphate + 4-Methyl-5-(2-phosphooxyethyl)thiazole <=> Diphosphate + Thiamin monophosphate (R03223, EC 2.5.1.3). Catalysed by thiamine-phosphate pyrophosphorylase: thiE (J1C67_15535).

Further reactions:
- Adenylyl-[sulfur-carrier protein] => Thiocarboxy-[sulfur-carrier protein]. [Enzyme]-S-sulfanylcysteine + Adenylyl-[sulfur-carrier protein] + Reduced acceptor <=> AMP + Thiocarboxy-[sulfur-carrier protein] + [Enzyme]-cysteine + Acceptor (R07461, EC 2.8.1.4). Catalysed by tRNA uracil 4-sulfurtransferase: thiI (J1C67_00745).
- L-Tyrosine => Iminoglycine. L-Tyrosine + S-Adenosyl-L-methionine + Reduced acceptor <=> Iminoglycine + 4-Cresol + 5'-Deoxyadenosine + L-Methionine + Acceptor (R10246, EC 4.1.99.19). Catalysed by 2-iminoacetate synthase: hydG (J1C67_02010).
- 4-Amino-5-hydroxymethyl-2-methylpyrimidine diphosphate + 2-(2-Carboxy-4-methylthiazol-5-yl)ethyl phosphate => Thiamin monophosphate. 4-Amino-5-hydroxymethyl-2-methylpyrimidine diphosphate + 2-(2-Carboxy-4-methylthiazol-5-yl)ethyl phosphate <=> Thiamin monophosphate + Diphosphate + CO2 (R10712, EC 2.5.1.3). Catalysed by thiamine-phosphate pyrophosphorylase: thiE.
- Thiamin monophosphate => Thiamine. Thiamin monophosphate + H2O <=> Thiamine + Orthophosphate (R02135, EC 3.1.3.100). Catalysed by ribosome biogenesis GTPase / thiamine phosphate phosphatase: rsgA (J1C67_17355), rsgA (J1C67_18855).
- Thiamine => Thiamin diphosphate. ATP + Thiamine <=> AMP + Thiamin diphosphate (R00619, EC 2.7.6.2). Catalysed by thiamine pyrophosphokinase: J1C67_17345.
- Thiamin diphosphate => Thiamin monophosphate. Thiamin diphosphate + H2O <=> Thiamin monophosphate + Orthophosphate (R00615, EC 3.6.1.15, 3.6.1.-). Catalysed by nucleoside-triphosphatase: J1C67_16270; ribosome biogenesis GTPase / thiamine phosphate phosphatase: rsgA.
- Thiamin diphosphate => Thiamin triphosphate. Thiamin diphosphate + ADP <=> Thiamin triphosphate + AMP (R11319, EC 2.7.4.3). Catalysed by adenylate kinase: J1C67_04720.
- Thiamine => 4-Amino-5-hydroxymethyl-2-methylpyrimidine + 5-(2-Hydroxyethyl)-4-methylthiazole. Thiamine + H2O <=> 4-Amino-5-hydroxymethyl-2-methylpyrimidine + 5-(2-Hydroxyethyl)-4-methylthiazole + H+ (R02133, EC 3.5.99.2). Catalysed by thiaminase (transcriptional activator TenA): tenA (J1C67_15545).
- 4-Amino-5-aminomethyl-2-methylpyrimidine => 4-Amino-5-hydroxymethyl-2-methylpyrimidine. 4-Amino-5-aminomethyl-2-methylpyrimidine + H2O <=> 4-Amino-5-hydroxymethyl-2-methylpyrimidine + Ammonia (R09993, EC 3.5.99.2). Catalysed by thiaminase (transcriptional activator TenA): tenA.
- D-Glyceraldehyde 3-phosphate + Pyruvate => 1-Deoxy-D-xylulose 5-phosphate. Pyruvate + D-Glyceraldehyde 3-phosphate <=> 1-Deoxy-D-xylulose 5-phosphate + CO2 (R05636, EC 2.2.1.7). Catalysed by 1-deoxy-D-xylulose-5-phosphate synthase: J1C67_14750.
- [Enzyme]-cysteine + L-Cysteine => [Enzyme]-S-sulfanylcysteine. [Enzyme]-cysteine + L-Cysteine <=> [Enzyme]-S-sulfanylcysteine + L-Alanine (R07460, EC 2.8.1.7). Catalysed by cysteine desulfurase: J1C67_00750, nifS (J1C67_17620).

Modules complete in this genome:
- Thiamine salvage pathway, HMP/HET => TMP (M00899)
